Pathway: Methane metabolism - Prochlorococcus sp. MIT 0604
KEGG pathway prc00680
Organism: Prochlorococcus sp. MIT 0604 (Prokaryotes > Bacteria > Cyanobacteriota > Prochlorococcus)
Derived from the reference map by orthology, which does not show that the pathway is active here.
Class: Metabolism > Energy metabolism

[Reactions]
  Glycine => L-Serine. 5,10-Methylenetetrahydrofolate + Glycine + H2O <=> Tetrahydrofolate + L-Serine (R00945, EC 2.1.2.1). Catalysed by glycine hydroxymethyltransferase: EW14_0303.
  L-Serine => Hydroxypyruvate. L-Serine + Glyoxylate <=> Hydroxypyruvate + Glycine (R00588, EC 2.6.1.45). Catalysed by alanine-glyoxylate transaminase / serine-glyoxylate transaminase / serine-pyruvate transaminase: EW14_0972.
  2-Phospho-D-glycerate <=> Phosphoenolpyruvate. 2-Phospho-D-glycerate <=> Phosphoenolpyruvate + H2O (R00658, EC 4.2.1.11). Catalysed by enolase 1/2/3: EW14_0251.
  Phosphoenolpyruvate => Oxaloacetate. Orthophosphate + Oxaloacetate <=> H2O + Phosphoenolpyruvate + CO2 (R00345, EC 4.1.1.31). Catalysed by phosphoenolpyruvate carboxylase: EW14_1933.
  Acetate <=> Acetyl-CoA. ATP + Acetate + CoA <=> AMP + Diphosphate + Acetyl-CoA (R00235, EC 6.2.1.1). Catalysed by acetyl-CoA synthetase: EW14_0664.
  (2R)-O-Phospho-3-sulfolactate => (2R)-3-Sulfolactate. (2R)-O-Phospho-3-sulfolactate + H2O <=> (2R)-3-Sulfolactate + Orthophosphate (R05789, EC 3.1.3.71). Catalysed by 2-phosphosulfolactate phosphatase: EW14_0659.
  Glycerone phosphate <=> D-Fructose 1,6-bisphosphate. D-Fructose 1,6-bisphosphate <=> Glycerone phosphate + D-Glyceraldehyde 3-phosphate (R01068, EC 4.1.2.13). Catalysed by fructose-bisphosphate aldolase, class I: EW14_0873; fructose-bisphosphate aldolase, class II: EW14_0872.
  D-Fructose 1,6-bisphosphate => D-Fructose 6-phosphate. D-Fructose 1,6-bisphosphate + H2O <=> D-Fructose 6-phosphate + Orthophosphate (R00762, EC 3.1.3.11). Catalysed by fructose-1,6-bisphosphatase II / sedoheptulose-1,7-bisphosphatase: EW14_0857.
  3-Phospho-D-glycerate => 3-Phosphonooxypyruvate. 3-Phospho-D-glycerate + NAD+ <=> 3-Phosphonooxypyruvate + NADH + H+ (R01513, EC 1.1.1.95). Catalysed by D-3-phosphoglycerate dehydrogenase / 2-oxoglutarate reductase: EW14_1468, EW14_1657.
  L-Serine => 5,10-Methylenetetrahydromethanopterin. L-Serine + 5,6,7,8-Tetrahydromethanopterin <=> 5,10-Methylenetetrahydromethanopterin + Glycine + H2O (R09099, EC 2.1.2.1). Catalysed by glycine hydroxymethyltransferase: EW14_0303.
  2-Phospho-D-glycerate <=> 3-Phospho-D-glycerate (R01518, EC 5.4.2.12). Catalysed by 2,3-bisphosphoglycerate-independent phosphoglycerate mutase: EW14_1774.
